Lipoprotein biosynthesis (signal peptide cleavage) in Herminiimonas fonticola

Class: Protein modification. Proteins placed by automatic annotation (unreviewed entries).

Other members. Genes: lspA (EV677_1827, A0A4R6G7M7)
